L-leucine biosynthesis in Kribbella antibiotica

Class: Amino-acid biosynthesis. Proteins placed by automatic annotation (unreviewed entries).

Sub-pathway: L-leucine from 3-methyl-2-oxobutanoate
Step 1 of 4: 2-isopropylmalate synthase (EC 2.3.3.13). Genes: leuA (E1263_20580, A0A4V2YPI2)
  3-methyl-2-oxobutanoate + acetyl-CoA + H2O = (2S)-2-isopropylmalate + CoA + H(+) [RHEA:21524]
Step 2 of 4: 3-isopropylmalate dehydratase (EC 4.2.1.33). Genes: leuC (E1263_38670, A0A4R4YKI8), leuD (E1263_38665, A0A4R4YLX4), leuD (E1263_27355, A0A4R4Z905), leuC (E1263_27350, A0A4R4ZAK6)
  (2R,3S)-3-isopropylmalate = (2S)-2-isopropylmalate [RHEA:32287]
Step 3 of 4: 3-isopropylmalate dehydrogenase (EC 1.1.1.85). Genes: leuB (E1263_27335, A0A4R4Z8A0), leuB (E1263_27090, A0A4R4Z8E8)
  (2R,3S)-3-isopropylmalate + NAD(+) = 4-methyl-2-oxopentanoate + CO2 + NADH [RHEA:32271]
Step 4 of 4: branched-chain-amino-acid transaminase (EC 2.6.1.42). Genes: E1263_28995 (A0A4R4Z3Q6)
  L-leucine + 2-oxoglutarate = 4-methyl-2-oxopentanoate + L-glutamate [RHEA:18321]
  L-isoleucine + 2-oxoglutarate = (S)-3-methyl-2-oxopentanoate + L-glutamate [RHEA:24801]
  L-valine + 2-oxoglutarate = 3-methyl-2-oxobutanoate + L-glutamate [RHEA:24813]
Step 4 of 4: branched-chain-amino-acid transaminase (EC 2.6.1.42). Genes: E1263_27095 (A0A4R4ZBG3)
  L-leucine + 2-oxoglutarate = 4-methyl-2-oxopentanoate + L-glutamate [RHEA:18321]
  L-valine + 2-oxoglutarate = 3-methyl-2-oxobutanoate + L-glutamate [RHEA:24813]
  L-isoleucine + 2-oxoglutarate = (S)-3-methyl-2-oxopentanoate + L-glutamate [RHEA:24801]
